# Phenylalanine, tyrosine and tryptophan biosynthesis - Shewanella japonica
KEGG pathway sja00400
Organism: Shewanella japonica (Prokaryotes > Bacteria > other Gammaproteobacteria > Shewanella)
Genes are placed on KEGG's reference pathway by orthology. The organism may not use every step.
Class: Metabolism > Amino acid metabolism

## Shikimate pathway, phosphoenolpyruvate + erythrose-4P => chorismate (module M00022, complete in this genome)
1) Phosphoenolpyruvate + D-Erythrose 4-phosphate => 2-Dehydro-3-deoxy-D-arabino-heptonate 7-phosphate. Phosphoenolpyruvate + D-Erythrose 4-phosphate + H2O <=> 2-Dehydro-3-deoxy-D-arabino-heptonate 7-phosphate + Orthophosphate (R01826, EC 2.5.1.54). Catalysed by 3-deoxy-7-phosphoheptulonate synthase: SJ2017_1248, SJ2017_2321, SJ2017_0766.
2) 2-Dehydro-3-deoxy-D-arabino-heptonate 7-phosphate => 3-Dehydroquinate. 2-Dehydro-3-deoxy-D-arabino-heptonate 7-phosphate <=> 3-Dehydroquinate + Orthophosphate (R03083, EC 4.2.3.4). Catalysed by 3-dehydroquinate synthase: SJ2017_3940.
3) 3-Dehydroquinate <=> 3-Dehydroshikimate. 3-Dehydroquinate <=> 3-Dehydroshikimate + H2O (R03084, EC 4.2.1.10). Catalysed by 3-dehydroquinate dehydratase II: SJ2017_0587.
4) 3-Dehydroshikimate <=> Shikimate. Shikimate + NADP+ <=> 3-Dehydroshikimate + NADPH + H+ (R02413, EC 1.1.1.25). Catalysed by shikimate dehydrogenase: SJ2017_0036.
5) Shikimate => Shikimate 3-phosphate. ATP + Shikimate <=> ADP + Shikimate 3-phosphate (R02412, EC 2.7.1.71). Catalysed by shikimate kinase: SJ2017_3941.
6) Shikimate 3-phosphate <=> 5-O-(1-Carboxyvinyl)-3-phosphoshikimate. Phosphoenolpyruvate + Shikimate 3-phosphate <=> Orthophosphate + 5-O-(1-Carboxyvinyl)-3-phosphoshikimate (R03460, EC 2.5.1.19). Catalysed by 3-phosphoshikimate 1-carboxyvinyltransferase: SJ2017_2122.
7) 5-O-(1-Carboxyvinyl)-3-phosphoshikimate => Chorismate. 5-O-(1-Carboxyvinyl)-3-phosphoshikimate <=> Chorismate + Orthophosphate (R01714, EC 4.2.3.5). Catalysed by chorismate synthase: SJ2017_2766.

## Tryptophan biosynthesis, chorismate => tryptophan (module M00023, complete in this genome)
1) Chorismate => Anthranilate. Chorismate + Ammonia <=> Anthranilate + Pyruvate + H2O (R00985, EC 4.1.3.27). Catalysed by anthranilate synthase component I: SJ2017_2713; anthranilate synthase component II: SJ2017_2714. Alternatively: Chorismate + L-Glutamine <=> Anthranilate + Pyruvate + L-Glutamate (R00986, EC 4.1.3.27). Catalysed by anthranilate synthase component I: SJ2017_2713; anthranilate synthase component II: SJ2017_2714.
2) Anthranilate <=> N-(5-Phospho-D-ribosyl)anthranilate. N-(5-Phospho-D-ribosyl)anthranilate + Diphosphate <=> Anthranilate + 5-Phospho-alpha-D-ribose 1-diphosphate (R01073, EC 2.4.2.18). Catalysed by anthranilate phosphoribosyltransferase: SJ2017_2715.
3) N-(5-Phospho-D-ribosyl)anthranilate <=> 1-(2-Carboxyphenylamino)-1-deoxy-D-ribulose 5-phosphate (R03509, EC 5.3.1.24). Catalysed by indole-3-glycerol phosphate synthase / phosphoribosylanthranilate isomerase: SJ2017_2716.
4) 1-(2-Carboxyphenylamino)-1-deoxy-D-ribulose 5-phosphate <=> Indoleglycerol phosphate. 1-(2-Carboxyphenylamino)-1-deoxy-D-ribulose 5-phosphate <=> Indoleglycerol phosphate + CO2 + H2O (R03508, EC 4.1.1.48). Catalysed by indole-3-glycerol phosphate synthase / phosphoribosylanthranilate isomerase: SJ2017_2716.
5) Indoleglycerol phosphate <=> L-Tryptophan. L-Serine + Indoleglycerol phosphate <=> L-Tryptophan + D-Glyceraldehyde 3-phosphate + H2O (R02722, EC 4.2.1.20). Catalysed by tryptophan synthase alpha chain: SJ2017_2718; tryptophan synthase beta chain: SJ2017_2717.

## Phenylalanine biosynthesis, chorismate => phenylpyruvate => phenylalanine (module M00024, complete in this genome)
1) Chorismate <=> Prephenate (R01715, EC 5.4.99.5). Catalysed by chorismate mutase / prephenate dehydratase: SJ2017_1251; chorismate mutase / prephenate dehydrogenase: SJ2017_1249.
2) Prephenate => Phenylpyruvate. Prephenate <=> Phenylpyruvate + H2O + CO2 (R01373, EC 4.2.1.51). Catalysed by chorismate mutase / prephenate dehydratase: SJ2017_1251.
3) Phenylpyruvate <=> L-Phenylalanine. L-Phenylalanine + 2-Oxoglutarate <=> Phenylpyruvate + L-Glutamate (R00694, EC 2.6.1.1, 2.6.1.57, 2.6.1.9). Catalysed by aspartate aminotransferase: SJ2017_2123; histidinol-phosphate aminotransferase: SJ2017_2280; aromatic-amino-acid transaminase: SJ2017_2045.

## Tyrosine biosynthesis, chorismate => HPP => tyrosine (module M00025, complete in this genome)
1) Chorismate <=> Prephenate. Reaction R01715 (SJ2017_1251, SJ2017_1249), as in step 1 of module M00024.
2) Prephenate <=> 3-(4-Hydroxyphenyl)pyruvate. Prephenate + NAD+ <=> 3-(4-Hydroxyphenyl)pyruvate + CO2 + NADH + H+ (R01728, EC 1.3.1.12). Catalysed by chorismate mutase / prephenate dehydrogenase: SJ2017_1249.
3) 3-(4-Hydroxyphenyl)pyruvate <=> L-Tyrosine. L-Tyrosine + 2-Oxoglutarate <=> 3-(4-Hydroxyphenyl)pyruvate + L-Glutamate (R00734, EC 2.6.1.1, 2.6.1.57, 2.6.1.9). Catalysed by aspartate aminotransferase: SJ2017_2123; histidinol-phosphate aminotransferase: SJ2017_2280; aromatic-amino-acid transaminase: SJ2017_2045.

## Further reactions
Prephenate => L-Arogenate. Oxaloacetate + L-Arogenate <=> L-Aspartate + Prephenate (R01731, EC 2.6.1.57). Catalysed by aromatic-amino-acid transaminase: SJ2017_2045.
L-Arogenate => L-Phenylalanine. L-Arogenate <=> L-Phenylalanine + H2O + CO2 (R00691, EC 4.2.1.51). Catalysed by chorismate mutase / prephenate dehydratase: SJ2017_1251.
Indoleglycerol phosphate <=> Indole. Indoleglycerol phosphate <=> Indole + D-Glyceraldehyde 3-phosphate (R02340, EC 4.2.1.20). Catalysed by tryptophan synthase alpha chain: SJ2017_2718; tryptophan synthase beta chain: SJ2017_2717.
Indole => L-Tryptophan. L-Serine + Indole <=> L-Tryptophan + H2O (R00674, EC 4.2.1.20). Catalysed by tryptophan synthase alpha chain: SJ2017_2718; tryptophan synthase beta chain: SJ2017_2717.
L-Phenylalanine => L-Tyrosine. Tetrahydrobiopterin + L-Phenylalanine + Oxygen <=> Dihydrobiopterin + L-Tyrosine + H2O (R01795, EC 1.14.16.1). Catalysed by phenylalanine-4-hydroxylase: SJ2017_1468.

## Modules complete in this genome
Shikimate pathway, phosphoenolpyruvate + erythrose-4P => chorismate (M00022)
Tryptophan biosynthesis, chorismate => tryptophan (M00023)
Phenylalanine biosynthesis, chorismate => phenylpyruvate => phenylalanine (M00024)
Tyrosine biosynthesis, chorismate => HPP => tyrosine (M00025)
